phaeogem Aureococcus anophagefferens, a genome-scale metabolic model of Aureococcus anophagefferens: subsystems with one or two reactions (part 2 of 8)

protein N-glycosylation processing phase (yeast)
- Glc3Man9(GlcNAc)2-[protein] + H2O → β-D-glucopyranose + Glc2Man9(GlcNAc)2-[protein] in the cytosol. Glc3Man9NAc2 oligosaccharide glucosidase, encoded by (EGB07675) or (EGB06391).

chitin degradation III (Serratia)
- chitin + H2O → 2 a chitodextrin in the cytosol. (1->4)-2-acetamido-2-deoxy-beta-D-glucan glycanohydrolase, encoded by (EGB05877) or (EGB07863 and EGB12481 and EGB03013 and EGB12190) or (EGB03034).

chitin degradation II (Vibrio)
- chitin + H2O → 2 a chitodextrin in the cytosol. (1->4)-2-acetamido-2-deoxy-beta-D-glucan glycanohydrolase, encoded by (EGB05877) or (EGB07863 and EGB12481 and EGB03013 and EGB12190) or (EGB03034).

(1,4)-beta-D-xylan degradation
- a (1->4)-β-D-xylan oligosaccharide + H2O → β-D-xylopyranose in the cytosol. 1,4-beta-D-xylan xylohydrolase, encoded by (EGB08334) or (EGB02530 and EGB03620 and EGB06716 and EGB08199 and EGB07871) or (EGB06716 and EGB02530 and EGB07871) or (EGB10173) or (EGB03620 and EGB08199).

cellulose degradation II (fungi)
- cellulose + H2O → 2 a cellodextrin in the cytosol. 1,4-(1,3,1,4)-beta-D-glucan 4-glucanohydrolase, encoded by (EGB11184) or (EGB03034) or (EGB01792) or (EGB09645) or (EGB13036).
- a cellodextrin + H2O → β-D-cellobiose in the cytosol. 1,4-beta-D-glucan cellobiohydrolase, encoded by (EGB10646) or (EGB01792).

N-acetyl-D-galactosamine degradation
- H2O + N-acetyl-D-galactosamine 6-phosphate → D-galactosamine 6-phosphate + acetate in the cytosol. N-Acetyl-D-galactosamine 6-phosphate amidohydrolase, encoded by EGB07278.
- D-tagatofuranose 1,6-bisphosphate → glycerone phosphate + D-glyceraldehyde 3-phosphate in the cytosol. D-Tagatose 1,6-bisphosphate triosephosphate lyase, encoded by EGB06059.

D-galactosamine and N-acetyl-D-galactosamine degradation
- H2O + N-acetyl-D-galactosamine 6-phosphate → D-galactosamine 6-phosphate + acetate in the cytosol. N-Acetyl-D-galactosamine 6-phosphate amidohydrolase, encoded by EGB07278.
- D-tagatofuranose 1,6-bisphosphate → glycerone phosphate + D-glyceraldehyde 3-phosphate in the cytosol. D-Tagatose 1,6-bisphosphate triosephosphate lyase, encoded by EGB06059.

urate conversion to allantoin II
- (S)-5-hydroxyisourate + H2O → (S)-2-oxo-4-hydroxy-4-carboxy-5-ureidoimidazoline + H+ in the cytosol. 5-Hydroxyisourate amidohydrolase, encoded by EGB07638.
- H+ + (S)-2-oxo-4-hydroxy-4-carboxy-5-ureidoimidazoline → (S)-(+)-allantoin + CO2 in the cytosol. rxn04456, encoded by EGB07638.

urate conversion to allantoin III
- (S)-5-hydroxyisourate + H2O → (S)-2-oxo-4-hydroxy-4-carboxy-5-ureidoimidazoline + H+ in the cytosol. 5-Hydroxyisourate amidohydrolase, encoded by EGB07638.
- H+ + (S)-2-oxo-4-hydroxy-4-carboxy-5-ureidoimidazoline → (S)-(+)-allantoin + CO2 in the cytosol. rxn04456, encoded by EGB07638.

2-aminophenol degradation
- H2O + (2Z,4E)-2-aminomuconate → (3E)-2-oxohex-3-enedioate + ammonium in the cytosol. 2-aminomuconate aminohydrolase, encoded by EGB10660.
- (3E)-2-oxohex-3-enedioate + H+ → (2Z)-2-hydroxypenta-2,4-dienoate + CO2 in the cytosol. (2Z)-5-oxohex-2-enedioate carboxy-lyase (2-oxopent-4-enoate-forming), encoded by EGB02478.

2-amino-3-carboxymuconate semialdehyde degradation to glutaryl-CoA
- H2O + (2Z,4E)-2-aminomuconate → (3E)-2-oxohex-3-enedioate + ammonium in the cytosol. 2-aminomuconate aminohydrolase, encoded by EGB10660.

2-amino-3-carboxymuconate semialdehyde degradation to 2-hydroxypentadienoate
- H2O + (2Z,4E)-2-aminomuconate → (3E)-2-oxohex-3-enedioate + ammonium in the cytosol. 2-aminomuconate aminohydrolase, encoded by EGB10660.
- (3E)-2-oxohex-3-enedioate + H+ → (2Z)-2-hydroxypenta-2,4-dienoate + CO2 in the cytosol. (2Z)-5-oxohex-2-enedioate carboxy-lyase (2-oxopent-4-enoate-forming), encoded by EGB02478.

arsenate detoxification II
- ATP [cytosol] + arsenous acid [cytosol] + H2O [cytosol] → ADP [cytosol] + arsenous acid [extracellular] + phosphate [cytosol] + H+ [cytosol]. ATPase-coupled arsenite transmembrane transporter, encoded by (EGB10539 and EGB07651 and EGB08551) or (EGB05518) or (EGB08551) or (EGB08015) or (EGB10539).

roxarsone degradation I
- ATP [cytosol] + arsenous acid [cytosol] + H2O [cytosol] → ADP [cytosol] + arsenous acid [extracellular] + phosphate [cytosol] + H+ [cytosol]. ATPase-coupled arsenite transmembrane transporter, encoded by (EGB10539 and EGB07651 and EGB08551) or (EGB05518) or (EGB08551) or (EGB08015) or (EGB10539).

arsenate detoxification III (mycothiol)
- ATP [cytosol] + arsenous acid [cytosol] + H2O [cytosol] → ADP [cytosol] + arsenous acid [extracellular] + phosphate [cytosol] + H+ [cytosol]. ATPase-coupled arsenite transmembrane transporter, encoded by (EGB10539 and EGB07651 and EGB08551) or (EGB05518) or (EGB08551) or (EGB08015) or (EGB10539).

curcuminoid biosynthesis
- 4-coumarate + CoA + ATP → (E)-4-coumaroyl-CoA + AMP + diphosphate in the cytosol. 4-Coumarate:CoA ligase (AMP-forming), encoded by EGB10643.

umbelliferone biosynthesis
- 4-coumarate + CoA + ATP → (E)-4-coumaroyl-CoA + AMP + diphosphate in the cytosol. 4-Coumarate:CoA ligase (AMP-forming), encoded by EGB10643.

xanthohumol biosynthesis
- 4-coumarate + CoA + ATP → (E)-4-coumaroyl-CoA + AMP + diphosphate in the cytosol. 4-Coumarate:CoA ligase (AMP-forming), encoded by EGB10643.
- 3 H+ + 3 malonyl-CoA + (E)-4-coumaroyl-CoA → naringenin chalcone + 3 CO2 + 4 CoA in the cytosol. rxn01178, encoded by EGB09027.

coumarins biosynthesis (engineered)
- 4-coumarate + CoA + ATP → (E)-4-coumaroyl-CoA + AMP + diphosphate in the cytosol. 4-Coumarate:CoA ligase (AMP-forming), encoded by EGB10643.
- trans-caffeate + CoA + ATP → (E)-caffeoyl-CoA + AMP + diphosphate in the cytosol. 3,4-Dihydroxy-trans-cinnamate:CoA ligase (AMP-forming), encoded by EGB10643.

6-gingerol analog biosynthesis (engineered)
- 4-coumarate + CoA + ATP → (E)-4-coumaroyl-CoA + AMP + diphosphate in the cytosol. 4-Coumarate:CoA ligase (AMP-forming), encoded by EGB10643.

phaselate biosynthesis
- 4-coumarate + CoA + ATP → (E)-4-coumaroyl-CoA + AMP + diphosphate in the cytosol. 4-Coumarate:CoA ligase (AMP-forming), encoded by EGB10643.

avenanthramide biosynthesis
- 4-coumarate + CoA + ATP → (E)-4-coumaroyl-CoA + AMP + diphosphate in the cytosol. 4-Coumarate:CoA ligase (AMP-forming), encoded by EGB10643.

4-coumarate degradation (aerobic)
- 4-coumarate + CoA + ATP → (E)-4-coumaroyl-CoA + AMP + diphosphate in the cytosol. 4-Coumarate:CoA ligase (AMP-forming), encoded by EGB10643.

rosmarinic acid biosynthesis I
- 4-coumarate + CoA + ATP → (E)-4-coumaroyl-CoA + AMP + diphosphate in the cytosol. 4-Coumarate:CoA ligase (AMP-forming), encoded by EGB10643.
- L-tyrosine + 2-oxoglutarate ⇌ 3-(4-hydroxyphenyl)pyruvate + L-glutamate in the cytosol. L-Tyrosine:2-oxoglutarate aminotransferase, encoded by (EGB11959 and EGB07739 and EGB08087) or (EGB08094) or (EGB11177) or (EGB11437) or (EGB11995) or (EGB12283) or (EGB10649 and EGB05041 and EGB03055) or (EGB11176) or (EGB04026) or (EGB12414) or (EGB13189).

4-coumarate degradation (anaerobic)
- 4-coumarate + CoA + ATP → (E)-4-coumaroyl-CoA + AMP + diphosphate in the cytosol. 4-Coumarate:CoA ligase (AMP-forming), encoded by EGB10643.

4-hydroxybenzoate biosynthesis III (plants)
- 4-coumarate + CoA + ATP → (E)-4-coumaroyl-CoA + AMP + diphosphate in the cytosol. 4-Coumarate:CoA ligase (AMP-forming), encoded by EGB10643.

4-hydroxyphenylacetate degradation
- (4S)-4-hydroxy-2-oxoheptanedioate → succinate semialdehyde + pyruvate in the cytosol. 4-hydroxy-2-oxo-heptandioate succinate semialdehyde-lyase, encoded by (EGB06031) or (EGB11413).
- succinate semialdehyde + NADP+ + H2O → succinate + NADPH + 2 H+ in the cytosol. Succinate-semialdehyde:NADP+ oxidoreductase, encoded by (EGB02846 and EGB04962 and EGB03191) or (EGB08292) or (EGB03697).

succinate fermentation to butanoate
- succinate semialdehyde + NADH + H+ → 4-hydroxybutanoate + NAD+ in the cytosol. 4-Hydroxybutanoate:NAD+ oxidoreductase, encoded by EGB03972.
- 4-hydroxybutanoyl-CoA → crotonyl-CoA + H2O in the cytosol. 4-hydroxybutyryl-CoA dehydratase, encoded by EGB03180.

4-amino-3-hydroxybenzoate degradation
- (3E)-2-oxohex-3-enedioate + H+ → (2Z)-2-hydroxypenta-2,4-dienoate + CO2 in the cytosol. (2Z)-5-oxohex-2-enedioate carboxy-lyase (2-oxopent-4-enoate-forming), encoded by EGB02478.

3-chlorocatechol degradation III (meta pathway)
- (3E)-2-oxohex-3-enedioate + H+ → (2Z)-2-hydroxypenta-2,4-dienoate + CO2 in the cytosol. (2Z)-5-oxohex-2-enedioate carboxy-lyase (2-oxopent-4-enoate-forming), encoded by EGB02478.

protocatechuate degradation III (para-cleavage pathway)
- (3E)-2-oxohex-3-enedioate + H+ → (2Z)-2-hydroxypenta-2,4-dienoate + CO2 in the cytosol. (2Z)-5-oxohex-2-enedioate carboxy-lyase (2-oxopent-4-enoate-forming), encoded by EGB02478.

orthanilate degradation
- (3E)-2-oxohex-3-enedioate + H+ → (2Z)-2-hydroxypenta-2,4-dienoate + CO2 in the cytosol. (2Z)-5-oxohex-2-enedioate carboxy-lyase (2-oxopent-4-enoate-forming), encoded by EGB02478.

2,3-dihydroxybenzoate degradation
- (3E)-2-oxohex-3-enedioate + H+ → (2Z)-2-hydroxypenta-2,4-dienoate + CO2 in the cytosol. (2Z)-5-oxohex-2-enedioate carboxy-lyase (2-oxopent-4-enoate-forming), encoded by EGB02478.

2,2'-dihydroxybiphenyl degradation
- (3E)-2-oxohex-3-enedioate + H+ → (2Z)-2-hydroxypenta-2,4-dienoate + CO2 in the cytosol. (2Z)-5-oxohex-2-enedioate carboxy-lyase (2-oxopent-4-enoate-forming), encoded by EGB02478.

catechol degradation to 2-hydroxypentadienoate II
- (3E)-2-oxohex-3-enedioate + H+ → (2Z)-2-hydroxypenta-2,4-dienoate + CO2 in the cytosol. (2Z)-5-oxohex-2-enedioate carboxy-lyase (2-oxopent-4-enoate-forming), encoded by EGB02478.

rhizobactin 1021 biosynthesis
- H+ + L-2,4-diaminobutanoate → propane-1,3-diamine + CO2 in the cytosol. L-2,4-diaminobutanoate carboxy-lyase, encoded by EGB02687.

baumannoferrin biosynthesis
- H+ + L-2,4-diaminobutanoate → propane-1,3-diamine + CO2 in the cytosol. L-2,4-diaminobutanoate carboxy-lyase, encoded by EGB02687.

erythro-tetrahydrobiopterin biosynthesis I
- GTP + H2O → H+ + formate + 7,8-dihydroneopterin 3'-triphosphate in the cytosol. GTP 7,8-8,9-dihydrolase, encoded by EGB09705.
- 7,8-dihydroneopterin 3'-triphosphate → (6R)-6-pyruvoyl-5,6,7,8-tetrahydropterin + triphosphate + H+ in the cytosol. 2-Amino-4-hydroxy-6-(erythro-1,2,3-trihydroxypropyl), encoded by EGB10850.

threo-tetrahydrobiopterin biosynthesis
- GTP + H2O → H+ + formate + 7,8-dihydroneopterin 3'-triphosphate in the cytosol. GTP 7,8-8,9-dihydrolase, encoded by EGB09705.
- 7,8-dihydroneopterin 3'-triphosphate → (6R)-6-pyruvoyl-5,6,7,8-tetrahydropterin + triphosphate + H+ in the cytosol. 2-Amino-4-hydroxy-6-(erythro-1,2,3-trihydroxypropyl), encoded by EGB10850.

ent-kaurene biosynthesis I
- (-)-ent-copalyl diphosphate → diphosphate + ent-kaurene in the cytosol. ent-Copalyl-diphosphate diphosphate-lyase, encoded by (EGB07752) or (EGB04892).

L-methionine salvage cycle II (plants)
- S-adenosyl-L-methionine → H+ + S-methyl-5'-thioadenosine + 1-aminocyclopropane-1-carboxylate in the cytosol. S-Adenosyl-L-methionine methylthioadenosine-lyase, encoded by EGB03143 and EGB02029.

ethylene biosynthesis I (plants)
- ATP + L-methionine + H2O → S-adenosyl-L-methionine + phosphate + diphosphate in the cytosol. ATP:L-methione S-adenosyltransferase, encoded by (EGB03712 and EGB03165) or (EGB02674 and EGB04408) or (EGB02502) or (EGB08892) or (EGB02715) or (EGB10135).
- S-adenosyl-L-methionine → H+ + S-methyl-5'-thioadenosine + 1-aminocyclopropane-1-carboxylate in the cytosol. S-Adenosyl-L-methionine methylthioadenosine-lyase, encoded by EGB03143 and EGB02029.

2-amino-3-hydroxycyclopent-2-enone biosynthesis
- H+ + glycine + succinyl-CoA → CoA + 5-aminolevulinate + CO2 in the cytosol. Succinyl-CoA:glycine C-succinyl-transferase(decarboxylating), encoded by (EGB09042) or (EGB03985) or (EGB10697) or (EGB09097) or (EGB10081).

S-methyl-5'-thioadenosine degradation II
- S-methyl-5'-thioadenosine + phosphate → adenine + S-methyl-5-thio-α-D-ribose 1-phosphate in the cytosol. 5'-Methylthioadenosine:orthophosphate, encoded by EGB11209.

S-methyl-5'-thioadenosine degradation I
- S-methyl-5'-thioadenosine + H2O → 5-(methylsulfanyl)-D-ribose + adenine in the cytosol. Methylthioadenosine methylthioribohydrolase, encoded by EGB10554.
- ATP + 5-(methylsulfanyl)-D-ribose → H+ + ADP + S-methyl-5-thio-α-D-ribose 1-phosphate in the cytosol. ATP:S5-methyl-5-thio-D-ribose 1-phosphotransferase, encoded by EGB06174.

PWY-8140
- L-serine ⇌ D-serine in the cytosol. L-2-Amino-3-hydroxypropionic acid racemase, encoded by (EGB12312) or (EGB04857 and EGB12202) or (EGB12312 and EGB06715) or (EGB12596).

vancomycin resistance II
- L-serine ⇌ D-serine in the cytosol. L-2-Amino-3-hydroxypropionic acid racemase, encoded by (EGB12312) or (EGB04857 and EGB12202) or (EGB12312 and EGB06715) or (EGB12596).
- D-alanine + D-serine + ATP → H+ + D-alanyl-D-serine + phosphate + ADP in the cytosol. D-alanine-D-serine ligase, encoded by EGB09754.

S-methyl-5-thio-alpha-D-ribose 1-phosphate degradation II
- S-methyl-5-thio-α-D-ribose 1-phosphate ⇌ S-methyl-5-thio-D-ribulose 1-phosphate in the cytosol. 5-Methylthio-5-deoxy-D-ribose-1-phosphate ketol-isomerase, encoded by EGB06174.
- O-acetyl-L-homoserine + methanethiol → L-methionine + acetate + H+ in the cytosol. O-Acetyl-L-homoserine acetate-lyase (adding methanethiol), encoded by (EGB07193) or (EGB09663).

S-methyl-5-thio-alpha-D-ribose 1-phosphate degradation III
- S-methyl-5-thio-α-D-ribose 1-phosphate ⇌ S-methyl-5-thio-D-ribulose 1-phosphate in the cytosol. 5-Methylthio-5-deoxy-D-ribose-1-phosphate ketol-isomerase, encoded by EGB06174.
- O-acetyl-L-homoserine + methanethiol → L-methionine + acetate + H+ in the cytosol. O-Acetyl-L-homoserine acetate-lyase (adding methanethiol), encoded by (EGB07193) or (EGB09663).

superpathway of glycolysis and the Entner-Doudoroff pathway
- D-glucopyranose 6-phosphate + NADP+ → 6-phospho D-glucono-1,5-lactone + NADPH + H+ in the cytosol. D-Glucose-6-phosphate:NADP+ 1-oxoreductase, encoded by (EGB12640) or (EGB03689 and EGB02567 and EGB13092) or (EGB11231).
- 6-phospho D-glucono-1,5-lactone + H2O → H+ + D-gluconate 6-phosphate in the cytosol. 6-Phospho-D-glucono-1,5-lactone lactonohydrolase, encoded by (EGB02346) or (EGB12980) or (EGB02771 and EGB06138 and EGB02770) or (EGB03689 and EGB02567 and EGB13092).

8-amino-7-oxononanoate biosynthesis III
- pimeloyl-CoA + L-alanine + H+ → CO2 + CoA + (8S)-8-amino-7-oxononanoate in the cytosol. 6-Carboxyhexanoyl-CoA:L-alanine C-carboxyhexanoyltransferase, encoded by (EGB04861) or (EGB12825) or (EGB04605) or (EGB09025).

ethanol degradation III
- acetaldehyde + H2O + NAD+ → acetate + NADH + 2 H+ in the cytosol. Acetaldehyde:NAD+ oxidoreductase, encoded by (EGB04873 and EGB02907) or (EGB08909) or (EGB03958) or (EGB12164) or (EGB07714) or (EGB12859) or (EGB09190) or (EGB12381).
- CoA + acetate + ATP ⇌ acetyl-CoA + diphosphate + AMP in the cytosol. Acetate:CoA ligase (AMP-forming), encoded by (EGB05706 and EGB04201 and EGB04112 and EGB03811) or (EGB12774) or (EGB10945) or (EGB09210) or (EGB08470 and EGB07284) or (EGB06607).

PWY-8328
- CoA + acetate + ATP ⇌ acetyl-CoA + diphosphate + AMP in the cytosol. Acetate:CoA ligase (AMP-forming), encoded by (EGB05706 and EGB04201 and EGB04112 and EGB03811) or (EGB12774) or (EGB10945) or (EGB09210) or (EGB08470 and EGB07284) or (EGB06607).

ethanol degradation IV
- acetaldehyde + H2O + NAD+ → acetate + NADH + 2 H+ in the cytosol. Acetaldehyde:NAD+ oxidoreductase, encoded by (EGB04873 and EGB02907) or (EGB08909) or (EGB03958) or (EGB12164) or (EGB07714) or (EGB12859) or (EGB09190) or (EGB12381).
- CoA + acetate + ATP ⇌ acetyl-CoA + diphosphate + AMP in the cytosol. Acetate:CoA ligase (AMP-forming), encoded by (EGB05706 and EGB04201 and EGB04112 and EGB03811) or (EGB12774) or (EGB10945) or (EGB09210) or (EGB08470 and EGB07284) or (EGB06607).

cis-genanyl-CoA degradation
- CoA + acetate + ATP ⇌ acetyl-CoA + diphosphate + AMP in the cytosol. Acetate:CoA ligase (AMP-forming), encoded by (EGB05706 and EGB04201 and EGB04112 and EGB03811) or (EGB12774) or (EGB10945) or (EGB09210) or (EGB08470 and EGB07284) or (EGB06607).

acetate conversion to acetyl-CoA
- CoA + acetate + ATP ⇌ acetyl-CoA + diphosphate + AMP in the cytosol. Acetate:CoA ligase (AMP-forming), encoded by (EGB05706 and EGB04201 and EGB04112 and EGB03811) or (EGB12774) or (EGB10945) or (EGB09210) or (EGB08470 and EGB07284) or (EGB06607).

2-deoxy-D-ribose degradation II
- CoA + acetoacetate + ATP → acetoacetyl-CoA + diphosphate + AMP in the cytosol. Acetoacetate:CoA ligase (AMP-forming), encoded by (EGB12774) or (EGB06607).
- 2 acetyl-CoA ⇌ acetoacetyl-CoA + CoA in the cytosol. Acetyl-CoA:acetyl-CoA C-acetyltransferase, encoded by (EGB08693) or (EGB12550) or (EGB10089) or (EGB08252) or (EGB06160) or (EGB09779).

pyruvate fermentation to isobutanol (engineered)
- H+ + (S)-2-acetolactate + NADPH → (2R)-2,3-dihydroxy-3-methylbutanoate + NADP+ in the cytosol. (R)-2,3-Dihydroxy-3-methylbutanoate:NADP+ oxidoreductase (isomerizing), encoded by (EGB07605) or (EGB08261).
- (2R)-2,3-dihydroxy-3-methylbutanoate → 3-methyl-2-oxobutanoate + H2O in the cytosol. (R)-2,3-Dihydroxy-3-methylbutanoate hydro-lyase, encoded by (EGB04956) or (EGB07406).

acetoacetate degradation (to acetyl CoA)
- 2 acetyl-CoA ⇌ acetoacetyl-CoA + CoA in the cytosol. Acetyl-CoA:acetyl-CoA C-acetyltransferase, encoded by (EGB08693) or (EGB12550) or (EGB10089) or (EGB08252) or (EGB06160) or (EGB09779).

polyhydroxybutanoate biosynthesis
- 2 acetyl-CoA ⇌ acetoacetyl-CoA + CoA in the cytosol. Acetyl-CoA:acetyl-CoA C-acetyltransferase, encoded by (EGB08693) or (EGB12550) or (EGB10089) or (EGB08252) or (EGB06160) or (EGB09779).

acetyl-CoA fermentation to butanoate
- 2 acetyl-CoA ⇌ acetoacetyl-CoA + CoA in the cytosol. Acetyl-CoA:acetyl-CoA C-acetyltransferase, encoded by (EGB08693) or (EGB12550) or (EGB10089) or (EGB08252) or (EGB06160) or (EGB09779).

methyl tert-butyl ether degradation
- 2 acetyl-CoA ⇌ acetoacetyl-CoA + CoA in the cytosol. Acetyl-CoA:acetyl-CoA C-acetyltransferase, encoded by (EGB08693) or (EGB12550) or (EGB10089) or (EGB08252) or (EGB06160) or (EGB09779).
- (S)-3-hydroxybutanoyl-CoA + NAD+ ⇌ acetoacetyl-CoA + NADH + H+ in the cytosol. (S)-3-Hydroxybutanoyl-CoA:NAD+ oxidoreductase, encoded by (EGB10726) or (EGB12550) or (EGB08693) or (EGB05338 and EGB02766) or (EGB09950) or (EGB03732 and EGB05760) or (EGB04285) or (EGB02536) or (EGB10844) or (EGB09779).

2-methylpropene degradation
- 2 acetyl-CoA ⇌ acetoacetyl-CoA + CoA in the cytosol. Acetyl-CoA:acetyl-CoA C-acetyltransferase, encoded by (EGB08693) or (EGB12550) or (EGB10089) or (EGB08252) or (EGB06160) or (EGB09779).
- (S)-3-hydroxybutanoyl-CoA + NAD+ ⇌ acetoacetyl-CoA + NADH + H+ in the cytosol. (S)-3-Hydroxybutanoyl-CoA:NAD+ oxidoreductase, encoded by (EGB10726) or (EGB12550) or (EGB08693) or (EGB05338 and EGB02766) or (EGB09950) or (EGB03732 and EGB05760) or (EGB04285) or (EGB02536) or (EGB10844) or (EGB09779).

glutaryl-CoA degradation
- 2 acetyl-CoA ⇌ acetoacetyl-CoA + CoA in the cytosol. Acetyl-CoA:acetyl-CoA C-acetyltransferase, encoded by (EGB08693) or (EGB12550) or (EGB10089) or (EGB08252) or (EGB06160) or (EGB09779).
- (S)-3-hydroxybutanoyl-CoA + NAD+ ⇌ acetoacetyl-CoA + NADH + H+ in the cytosol. (S)-3-Hydroxybutanoyl-CoA:NAD+ oxidoreductase, encoded by (EGB10726) or (EGB12550) or (EGB08693) or (EGB05338 and EGB02766) or (EGB09950) or (EGB03732 and EGB05760) or (EGB04285) or (EGB02536) or (EGB10844) or (EGB09779).

pyruvate fermentation to acetone
- 2 acetyl-CoA ⇌ acetoacetyl-CoA + CoA in the cytosol. Acetyl-CoA:acetyl-CoA C-acetyltransferase, encoded by (EGB08693) or (EGB12550) or (EGB10089) or (EGB08252) or (EGB06160) or (EGB09779).

pyruvate fermentation to butanol I
- 2 acetyl-CoA ⇌ acetoacetyl-CoA + CoA in the cytosol. Acetyl-CoA:acetyl-CoA C-acetyltransferase, encoded by (EGB08693) or (EGB12550) or (EGB10089) or (EGB08252) or (EGB06160) or (EGB09779).
- (S)-3-hydroxybutanoyl-CoA + NAD+ ⇌ acetoacetyl-CoA + NADH + H+ in the cytosol. (S)-3-Hydroxybutanoyl-CoA:NAD+ oxidoreductase, encoded by (EGB10726) or (EGB12550) or (EGB08693) or (EGB05338 and EGB02766) or (EGB09950) or (EGB03732 and EGB05760) or (EGB04285) or (EGB02536) or (EGB10844) or (EGB09779).

isopropanol biosynthesis (engineered)
- 2 acetyl-CoA ⇌ acetoacetyl-CoA + CoA in the cytosol. Acetyl-CoA:acetyl-CoA C-acetyltransferase, encoded by (EGB08693) or (EGB12550) or (EGB10089) or (EGB08252) or (EGB06160) or (EGB09779).

pyruvate fermentation to hexanol (engineered)
- 2 acetyl-CoA ⇌ acetoacetyl-CoA + CoA in the cytosol. Acetyl-CoA:acetyl-CoA C-acetyltransferase, encoded by (EGB08693) or (EGB12550) or (EGB10089) or (EGB08252) or (EGB06160) or (EGB09779).
- (S)-3-hydroxybutanoyl-CoA + NAD+ ⇌ acetoacetyl-CoA + NADH + H+ in the cytosol. (S)-3-Hydroxybutanoyl-CoA:NAD+ oxidoreductase, encoded by (EGB10726) or (EGB12550) or (EGB08693) or (EGB05338 and EGB02766) or (EGB09950) or (EGB03732 and EGB05760) or (EGB04285) or (EGB02536) or (EGB10844) or (EGB09779).

(R)- and (S)-3-hydroxybutanoate biosynthesis (engineered)
- 2 acetyl-CoA ⇌ acetoacetyl-CoA + CoA in the cytosol. Acetyl-CoA:acetyl-CoA C-acetyltransferase, encoded by (EGB08693) or (EGB12550) or (EGB10089) or (EGB08252) or (EGB06160) or (EGB09779).
- (S)-3-hydroxybutanoyl-CoA + NAD+ ⇌ acetoacetyl-CoA + NADH + H+ in the cytosol. (S)-3-Hydroxybutanoyl-CoA:NAD+ oxidoreductase, encoded by (EGB10726) or (EGB12550) or (EGB08693) or (EGB05338 and EGB02766) or (EGB09950) or (EGB03732 and EGB05760) or (EGB04285) or (EGB02536) or (EGB10844) or (EGB09779).

crotonate fermentation (to acetate and cyclohexane carboxylate)
- 2 acetyl-CoA ⇌ acetoacetyl-CoA + CoA in the cytosol. Acetyl-CoA:acetyl-CoA C-acetyltransferase, encoded by (EGB08693) or (EGB12550) or (EGB10089) or (EGB08252) or (EGB06160) or (EGB09779).
- (S)-3-hydroxybutanoyl-CoA + NAD+ ⇌ acetoacetyl-CoA + NADH + H+ in the cytosol. (S)-3-Hydroxybutanoyl-CoA:NAD+ oxidoreductase, encoded by (EGB10726) or (EGB12550) or (EGB08693) or (EGB05338 and EGB02766) or (EGB09950) or (EGB03732 and EGB05760) or (EGB04285) or (EGB02536) or (EGB10844) or (EGB09779).

pyruvate fermentation to butanoate
- 2 acetyl-CoA ⇌ acetoacetyl-CoA + CoA in the cytosol. Acetyl-CoA:acetyl-CoA C-acetyltransferase, encoded by (EGB08693) or (EGB12550) or (EGB10089) or (EGB08252) or (EGB06160) or (EGB09779).
- (S)-3-hydroxybutanoyl-CoA + NAD+ ⇌ acetoacetyl-CoA + NADH + H+ in the cytosol. (S)-3-Hydroxybutanoyl-CoA:NAD+ oxidoreductase, encoded by (EGB10726) or (EGB12550) or (EGB08693) or (EGB05338 and EGB02766) or (EGB09950) or (EGB03732 and EGB05760) or (EGB04285) or (EGB02536) or (EGB10844) or (EGB09779).

pyruvate fermentation to butanol II (engineered)
- 2 acetyl-CoA ⇌ acetoacetyl-CoA + CoA in the cytosol. Acetyl-CoA:acetyl-CoA C-acetyltransferase, encoded by (EGB08693) or (EGB12550) or (EGB10089) or (EGB08252) or (EGB06160) or (EGB09779).
- (S)-3-hydroxybutanoyl-CoA + NAD+ ⇌ acetoacetyl-CoA + NADH + H+ in the cytosol. (S)-3-Hydroxybutanoyl-CoA:NAD+ oxidoreductase, encoded by (EGB10726) or (EGB12550) or (EGB08693) or (EGB05338 and EGB02766) or (EGB09950) or (EGB03732 and EGB05760) or (EGB04285) or (EGB02536) or (EGB10844) or (EGB09779).

jadomycin biosynthesis
- ATP + acetyl-CoA + hydrogencarbonate → ADP + phosphate + malonyl-CoA + H+ in the cytosol. Acetyl-CoA:carbon-dioxide ligase (ADP-forming), encoded by (EGB06621) or (EGB04755) or (EGB04664 and EGB03433) or (EGB02570 and EGB08193 and EGB01883 and EGB07114).

fatty acid biosynthesis initiation (type I)
- ATP + acetyl-CoA + hydrogencarbonate → ADP + phosphate + malonyl-CoA + H+ in the cytosol. Acetyl-CoA:carbon-dioxide ligase (ADP-forming), encoded by (EGB06621) or (EGB04755) or (EGB04664 and EGB03433) or (EGB02570 and EGB08193 and EGB01883 and EGB07114).

L-homocysteine biosynthesis
- L-homoserine + acetyl-CoA ⇌ O-acetyl-L-homoserine + CoA in the cytosol. Acetyl-CoA:L-homoserine O-acetyltransferase, encoded by (EGB12658) or (EGB03212).
- O-acetyl-L-homoserine + hydrogen sulfide ⇌ H+ + L-homocysteine + acetate in the cytosol. O-Acetyl-L-homoserine acetate-lyase (adding methanethiol), encoded by (EGB07193) or (EGB09663).

orcinol degradation
- acetylpyruvate + H2O → pyruvate + acetate + H+ in the cytosol. Acetylpyruvate acetylhydrolase, encoded by EGB05674.

phosphate acquisition
- H2O + a phosphate monoester → an alcohol + phosphate in the cytosol. acid phosphatase, encoded by (EGB09367) or (EGB07892) or (EGB13159) or (EGB12165) or (EGB11199) or (EGB03031) or (EGB11286) or (EGB05032) or (EGB04388) or (EGB10524) or (EGB04571) or (EGB10042).

L-cysteine biosynthesis I
- L-serine + acetyl-CoA → O-acetyl-L-serine + CoA in the cytosol. serine O-acetyltransferase, encoded by (EGB01905) or (EGB12658) or (EGB11644) or (EGB07269) or (EGB09144) or (EGB07740) or (EGB11312).
- O-acetyl-L-serine + hydrogen sulfide → L-cysteine + acetate + H+ in the cytosol. O3-Acetyl-L-serine acetate-lyase (adding hydrogen sulfide), encoded by (EGB12174) or (EGB02843 and EGB04837) or (EGB05962) or (EGB07883 and EGB02891) or (EGB03892) or (EGB09663) or (EGB05605) or (EGB07193) or (EGB11874).

4-aminobenzoate biosynthesis II
- 4-amino-4-deoxychorismate → H+ + 4-aminobenzoate + pyruvate in the cytosol. 4-amino-4-deoxychorismate pyruvate-lyase, encoded by EGB06915.

4-aminobenzoate biosynthesis
- chorismate + L-glutamine → 4-amino-4-deoxychorismate + L-glutamate in the cytosol. chorismate:L-glutamine aminotransferase, encoded by EGB06915.
- 4-amino-4-deoxychorismate → H+ + 4-aminobenzoate + pyruvate in the cytosol. 4-amino-4-deoxychorismate pyruvate-lyase, encoded by EGB06915.

purine deoxyribonucleosides degradation I
- 2'-deoxyadenosine + H2O + H+ → 2'-deoxyinosine + ammonium in the cytosol. adenosine deaminase, encoded by (EGB06453) or (EGB10767) or (EGB10775) or (EGB02476).

purine deoxyribonucleosides degradation II
- 2'-deoxyadenosine + H2O + H+ → 2'-deoxyinosine + ammonium in the cytosol. adenosine deaminase, encoded by (EGB06453) or (EGB10767) or (EGB10775) or (EGB02476).

purine ribonucleosides degradation
- adenosine + H2O + H+ → inosine + ammonium in the cytosol. adenosine deaminase, encoded by (EGB02476) or (EGB10775) or (EGB06453) or (EGB10767).

adenine and adenosine salvage III
- adenosine + H2O + H+ → inosine + ammonium in the cytosol. adenosine deaminase, encoded by (EGB02476) or (EGB10775) or (EGB06453) or (EGB10767).
- hypoxanthine + 5-phospho-α-D-ribose 1-diphosphate → IMP + diphosphate in the cytosol. IMP:pyrophosphate phosphoribosyltransferase, encoded by (EGB09186) or (EGB06823).

adenine and adenosine salvage V
- adenosine + H2O + H+ → inosine + ammonium in the cytosol. adenosine deaminase, encoded by (EGB02476) or (EGB10775) or (EGB06453) or (EGB10767).

adenine and adenosine salvage VI
- adenosine + ATP → H+ + AMP + ADP in the cytosol. ATP:adenosine 5'-phosphotransferase, encoded by (EGB02550) or (EGB10180 and EGB02550 and EGB10341).

L-methionine degradation I (to L-homocysteine)
- S-adenosyl-L-homocysteine + H2O → L-homocysteine + adenosine in the cytosol. S-Adenosyl-L-homocysteine hydrolase, encoded by EGB12037.
- ATP + L-methionine + H2O → S-adenosyl-L-methionine + phosphate + diphosphate in the cytosol. ATP:L-methione S-adenosyltransferase, encoded by (EGB03712 and EGB03165) or (EGB02674 and EGB04408) or (EGB02502) or (EGB08892) or (EGB02715) or (EGB10135).

autoinducer AI-2 biosynthesis I
- S-adenosyl-L-homocysteine + H2O → S-ribosyl-L-homocysteine + adenine in the cytosol. S-Adenosyl-L-homocysteine homocysteinylribohydrolase, encoded by EGB10554.

autoinducer AI-2 biosynthesis II (Vibrio)
- S-adenosyl-L-homocysteine + H2O → S-ribosyl-L-homocysteine + adenine in the cytosol. S-Adenosyl-L-homocysteine homocysteinylribohydrolase, encoded by EGB10554.

adenine salvage
- adenine + 5-phospho-α-D-ribose 1-diphosphate → AMP + diphosphate in the cytosol. AMP:pyrophosphate phosphoribosyltransferase, encoded by EGB11795.
- hypoxanthine + 5-phospho-α-D-ribose 1-diphosphate → IMP + diphosphate in the cytosol. IMP:pyrophosphate phosphoribosyltransferase, encoded by (EGB09186) or (EGB06823).

adenine and adenosine salvage I
- adenine + 5-phospho-α-D-ribose 1-diphosphate → AMP + diphosphate in the cytosol. AMP:pyrophosphate phosphoribosyltransferase, encoded by EGB11795.

adenine and adenosine salvage II
- adenine + 5-phospho-α-D-ribose 1-diphosphate → AMP + diphosphate in the cytosol. AMP:pyrophosphate phosphoribosyltransferase, encoded by EGB11795.

glyphosate degradation III
- adenine + 5-phospho-α-D-ribose 1-diphosphate → AMP + diphosphate in the cytosol. AMP:pyrophosphate phosphoribosyltransferase, encoded by EGB11795.
- H2O + diphosphate → H+ + 2 phosphate in the cytosol. Pyrophosphate phosphohydrolase, encoded by (EGB11034 and EGB05902) or (EGB11185) or (EGB01819) or (EGB06142) or (EGB11603) or (EGB05198) or (EGB10738).

(aminomethyl)phosphonate degradation
- adenine + 5-phospho-α-D-ribose 1-diphosphate → AMP + diphosphate in the cytosol. AMP:pyrophosphate phosphoribosyltransferase, encoded by EGB11795.
- H2O + diphosphate → H+ + 2 phosphate in the cytosol. Pyrophosphate phosphohydrolase, encoded by (EGB11034 and EGB05902) or (EGB11185) or (EGB01819) or (EGB06142) or (EGB11603) or (EGB05198) or (EGB10738).

sulfate activation for sulfonation
- ATP + H+ + sulfate ⇌ adenosine 5'-phosphosulfate + diphosphate in the cytosol. ATP:sulfate adenylyltransferase, encoded by (EGB06400) or (EGB05198) or (EGB10351) or (EGB12470) or (EGB13109 and EGB10883) or (EGB04717 and EGB03168) or (EGB08878) or (EGB05728) or (EGB01819).
- adenosine 5'-phosphosulfate + ATP → H+ + 3'-phosphoadenylyl-sulfate + ADP in the cytosol. ATP:adenylylsulfate 3'-phosphotransferase, encoded by (EGB12470) or (EGB05198) or (EGB04717 and EGB03168) or (EGB13109 and EGB10883) or (EGB06400) or (EGB08878) or (EGB05728) or (EGB01819).

adenosine deoxyribonucleotides de novo biosynthesis
- ADP + a reduced thioredoxin → dADP + an oxidized thioredoxin + H2O in the cytosol. ADP reductase, encoded by (EGB03927 and EGB03926) or (EGB08299 and EGB06310) or (EGB09589) or (EGB03927) or (EGB09899 and EGB08298 and EGB08282 and EGB05550) or (EGB08282) or (EGB02379 and EGB06334) or (EGB03926) or (EGB04084).
- ATP + dADP → ADP + dATP in the cytosol. ATP:nucleoside-diphosphate phosphatransferase, encoded by (EGB08282) or (EGB11016) or (EGB10118) or (EGB10638) or (EGB07179) or (EGB03788 and EGB03409) or (EGB03926) or (EGB03927) or (EGB02379 and EGB06334) or (EGB04708 and EGB02672) or (EGB03927 and EGB03926) or (EGB02432 and EGB03967) or (EGB03353) or (EGB12280) or (EGB09899 and EGB08298 and EGB08282 and EGB05550) or (EGB10613).

putrescine biosynthesis I
- H2O + agmatine → urea + putrescine in the cytosol. Agmatine amidinohydrolase, encoded by (EGB11304) or (EGB11305).

L-arginine degradation III (arginine decarboxylase/agmatinase pathway)
- H2O + agmatine → urea + putrescine in the cytosol. Agmatine amidinohydrolase, encoded by (EGB11304) or (EGB11305).

L-threonine degradation II
- glycine + acetyl-CoA ⇌ L-2-amino-3-oxobutanoate + CoA in the cytosol. Succinyl-CoA:glycine C-succinyl-transferase(decarboxylating), encoded by EGB09025.
- L-threonine + NAD+ → L-2-amino-3-oxobutanoate + NADH + H+ in the cytosol. L-Threonine:NAD+ oxidoreductase, encoded by EGB11659 and EGB09026.

glycine biosynthesis III
- glyoxylate + L-alanine ⇌ glycine + pyruvate in the cytosol. L-Alanine:glyoxylate aminotransferase, encoded by (EGB04387) or (EGB11313) or (EGB04505).

PWY-8188
- 2-oxoglutarate + L-alanine ⇌ L-glutamate + pyruvate in the cytosol. L-Alanine:2-oxoglutarate aminotransferase, encoded by (EGB07486 and EGB03935) or (EGB11313).
- (R)-lactate + NAD+ ⇌ pyruvate + NADH + H+ in the cytosol. D-lactate dehydrogenase, encoded by EGB10897.

L-alanine biosynthesis II
- 2-oxoglutarate + L-alanine ⇌ L-glutamate + pyruvate in the cytosol. L-Alanine:2-oxoglutarate aminotransferase, encoded by (EGB07486 and EGB03935) or (EGB11313).

PWY-8189
- 2-oxoglutarate + L-alanine ⇌ L-glutamate + pyruvate in the cytosol. L-Alanine:2-oxoglutarate aminotransferase, encoded by (EGB07486 and EGB03935) or (EGB11313).

L-alanine degradation III
- 2-oxoglutarate + L-alanine ⇌ L-glutamate + pyruvate in the cytosol. L-Alanine:2-oxoglutarate aminotransferase, encoded by (EGB07486 and EGB03935) or (EGB11313).

L-alanine degradation IV
- L-alanine + H2O + NAD+ ⇌ pyruvate + ammonium + NADH + H+ in the cytosol. L-Alanine:NAD+ oxidoreductase (deaminating), encoded by EGB09278.

pyruvate fermentation to ethanol III
- ethanol + NAD+ ⇌ acetaldehyde + NADH + H+ in the cytosol. Ethanol:NAD+ oxidoreductase, encoded by (EGB06272 and EGB11115) or (EGB05358) or (EGB08687) or (EGB11924 and EGB09543) or (EGB03972) or (EGB12733).

ethanol degradation I
- ethanol + NAD+ ⇌ acetaldehyde + NADH + H+ in the cytosol. Ethanol:NAD+ oxidoreductase, encoded by (EGB06272 and EGB11115) or (EGB05358) or (EGB08687) or (EGB11924 and EGB09543) or (EGB03972) or (EGB12733).

acetaldehyde biosynthesis I
- ethanol + NAD+ ⇌ acetaldehyde + NADH + H+ in the cytosol. Ethanol:NAD+ oxidoreductase, encoded by (EGB06272 and EGB11115) or (EGB05358) or (EGB08687) or (EGB11924 and EGB09543) or (EGB03972) or (EGB12733).

pyruvate fermentation to ethanol I
- ethanol + NAD+ ⇌ acetaldehyde + NADH + H+ in the cytosol. Ethanol:NAD+ oxidoreductase, encoded by (EGB06272 and EGB11115) or (EGB05358) or (EGB08687) or (EGB11924 and EGB09543) or (EGB03972) or (EGB12733).

pyruvate fermentation to ethanol II
- ethanol + NAD+ ⇌ acetaldehyde + NADH + H+ in the cytosol. Ethanol:NAD+ oxidoreductase, encoded by (EGB06272 and EGB11115) or (EGB05358) or (EGB08687) or (EGB11924 and EGB09543) or (EGB03972) or (EGB12733).

ethanolamine utilization
- ethanol + NAD+ ⇌ acetaldehyde + NADH + H+ in the cytosol. Ethanol:NAD+ oxidoreductase, encoded by (EGB06272 and EGB11115) or (EGB05358) or (EGB08687) or (EGB11924 and EGB09543) or (EGB03972) or (EGB12733).
- phosphate + acetyl-CoA ⇌ acetyl phosphate + CoA in the cytosol. Acetyl-CoA:orthophosphate acetyltransferase, encoded by EGB10588.

acetylene degradation
- ethanol + NAD+ ⇌ acetaldehyde + NADH + H+ in the cytosol. Ethanol:NAD+ oxidoreductase, encoded by (EGB06272 and EGB11115) or (EGB05358) or (EGB08687) or (EGB11924 and EGB09543) or (EGB03972) or (EGB12733).
- phosphate + acetyl-CoA ⇌ acetyl phosphate + CoA in the cytosol. Acetyl-CoA:orthophosphate acetyltransferase, encoded by EGB10588.

trehalose degradation VI (periplasmic)
- α,α-trehalose + H2O → β-D-glucopyranose + α-D-glucopyranose in the cytosol. alpha,alpha-trehalase, encoded by (EGB12078 and EGB07025) or (EGB04448) or (EGB03684 and EGB05514) or (EGB11772) or (EGB04257 and EGB04522).
- α-D-glucopyranose ⇌ β-D-glucopyranose in the cytosol. alpha-D-Glucose 1-epimerase, encoded by (EGB08713) or (EGB05064) or (EGB04188 and EGB04192).